Fatty acid elongation in Listeria ivanovii (strain ATCC BAA-678 / PAM 55)
Subsystem of Path2Models BMID000000140283, a genome-scale metabolic model of Listeria ivanovii (strain ATCC BAA-678 / PAM 55). It holds 1 reaction and 1 gene.
The model assigns no subsystems; reactions are grouped by the KEGG pathway of their KEGG reaction, so a group may be only a fragment of its pathway. Arrows are two-way because the pipeline did not curate directions.

- CoA + 3-oxohexanoyl-CoA <=> acetyl-CoA(4-) + butanoyl-CoA in the intracellular. butanoyl-CoA:acetyl-CoA C-butanoyltransferase (EC 2.3.1.155, 2.3.1.16, 2.3.1.9), encoded by LIV_1373.